Organism: Rattus norvegicus (translated from human by orthology)

Regulation collected from pathway and interaction resources:
- Binding partners, no direction known: Atxn1 [HPRD, IntAct, SPIKE; PMID 16713569, 32814053]; Eif3c [DIP, HPRD, SPIKE; PMID 23623729, 12514125, 16189514]; Eif5 [HPRD, Lit-BM-17, SPIKE; PMID 10982835, 16189514]; Eif5b [HINT, HPRD, SPIKE; PMID 12514125, 35732735, 12569173, 16189514]; Ipo13 [HINT, HPRD, IntAct, Lit-BM-17; PMID 11447110, 21139563, 23435562]; Psmc4 [Cui2007, Wang]; Ran [HINT, Lit-BM-17, SPIKE; PMID 23435562, 16189514]

Target: Eif1ax
Identifier: A0A8I6A8I7